A KEGG organism pathway
Organism: Candidatus Endomicrobiellum trichonymphae Rs-D17 genomovar Ri2008 (Prokaryotes > Bacteria > Elusimicrobiota > Endomicrobiellum)
Derived from the reference map by orthology, which does not show that the pathway is active here.
Only part of this genome's gene assignments is listed here.

Reactions
Phenylpyruvate <=> L-Phenylalanine. L-Phenylalanine + 2-Oxoglutarate <=> Phenylpyruvate + L-Glutamate (R00694, EC 2.6.1.1, 2.6.1.9). Catalysed by aspartate aminotransferase: TGRD_526, TGRD_536; histidinol-phosphate aminotransferase: TGRD_535, TGRD_545, TGRD_665.

This pathway is Phenylalanine metabolism - Candidatus Endomicrobiellum trichonymphae Rs-D17 genomovar Ri2008.
KEGG pathway rsd00360
Class: Metabolism > Amino acid metabolism
